Organism: Karlodinium veneficum. Proteins placed by automatic annotation (unreviewed entries).

Member: magnesium chelatase (EC 6.6.1.1). Genes: chlI (G1E793)
  protoporphyrin IX + Mg(2+) + ATP + H2O = Mg-protoporphyrin IX + ADP + phosphate + 3 H(+) [RHEA:13961]
Other members. Genes: chlI (A0A067XSB0)

Pathway: chlorophyll biosynthesis (porphyrin-containing compound metabolism) in Karlodinium veneficum.
